Path2Models BMID000000141115: Lipoic acid metabolism
Organism: Brugia malayi
5 reactions and 3 genes.
The model assigns no subsystems; reactions are grouped by the KEGG pathway of their KEGG reaction, so a group may be only a fragment of its pathway. Arrows are two-way because the pipeline did not curate directions.

reaction | equation | compartment | EC | gene rule | PMID
MNXR60506_i: protein N6-(octanoyl)lysine:sulfur sulfurtransferase | 2 5'-deoxyadenosine + 2 L-methionine zwitterion + a [lipoyl-carrier protein] N6-lipoyl-L-lysine <-> 2 S-adenosyl-L-methionine + Protein N6-(octanoyl)lysine + 2 a sulfur acceptor | intracellular | 2.8.1.8 | Bm5051 | -
MNXR48828_i: octanoyl-[acp]:protein N6-octanoyltransferase | apoprotein + octanoyl-[acyl-carrier protein] <-> Protein N6-(octanoyl)lysine + holo-[acyl-carrier protein] | intracellular | 2.3.1.181 | Bm10007 | -
MNXR60508_i: lipoyl-[acp]:protein N6-lipoyltransferase | holo-[acyl-carrier protein] + a [lipoyl-carrier protein] N6-lipoyl-L-lysine <-> Lipoyl-[acp] + apoprotein | intracellular | 2.3.1.181 | Bm10007 | -
MNXR60507_i: octanoyl-[acp]:sulfur sulfurtransferase | 2 5'-deoxyadenosine + 2 L-methionine zwitterion + Lipoyl-[acp] <-> 2 S-adenosyl-L-methionine + 2 a sulfur acceptor + octanoyl-[acyl-carrier protein] | intracellular | 2.8.1.8 | Bm5051 | -
MNXR60509_i: R07771 | AMP + a [lipoyl-carrier protein] N6-lipoyl-L-lysine <-> lipoyl-AMP(1-) + apoprotein | intracellular | 2.7.7.63 | Bm2778 | -